Aminoacyl-tRNA synthetases in Halosegnis sp. DT85

Genome GCF_029338355.1 (Euryarchaeota); 21 of 26 orthologous groups present.

- AlaS, Alanyl-tRNA synthetase (COG0013; EC 6.1.1.7): P2T37_RS01760 (WP_276235026.1, 390 aa), P2T37_RS06215 (WP_276235931.1, 925 aa)
- AsnS, Aspartyl/asparaginyl-tRNA synthetase (COG0017; EC 6.1.1.22): P2T37_RS03880 (WP_276235457.1, 434 aa)
- ArgS, Arginyl-tRNA synthetase (COG0018; EC 6.1.1.19): P2T37_RS08625 (WP_276233501.1, 577 aa)
- CysS, Cysteinyl-tRNA synthetase (COG0215; EC 6.1.1.16): P2T37_RS12175 (WP_276234221.1, 494 aa)
- GatA, Asp-tRNAAsn/Glu-tRNAGln amidotransferase A subunit or related amidase (COG0154; EC 6.3.5.7): P2T37_RS10505 (WP_276233885.1, 478 aa), P2T37_RS12880 (WP_276234363.1, 425 aa)
- GatB, Asp-tRNAAsn/Glu-tRNAGln amidotransferase B subunit (COG0064): P2T37_RS10840 (WP_276233952.1, 494 aa)
- GatC, Asp-tRNAAsn/Glu-tRNAGln amidotransferase C subunit (COG0721): P2T37_RS12875 (WP_276234362.1, 88 aa)
- GRS1, Glycyl-tRNA synthetase (COG0423; EC 6.1.1.14): P2T37_RS07050 (WP_276236091.1, 592 aa)
- HisS, Histidyl-tRNA synthetase (COG0124; EC 6.1.1.21): P2T37_RS09035 (WP_276233585.1, 435 aa)
- IleS, Isoleucyl-tRNA synthetase (COG0060; EC 6.1.1.5): P2T37_RS08200 (WP_276233420.1, 1085 aa)
- LeuS, Leucyl-tRNA synthetase (COG0495; EC 6.1.1.4): P2T37_RS06175 (WP_276235923.1, 880 aa)
- LysS, Lysyl-tRNA synthetase (class I) (COG1384; EC 6.1.1.6): P2T37_RS08900 (WP_276233557.1, 548 aa)
- MetG, Methionyl-tRNA synthetase (COG0143; EC 6.1.1.10): P2T37_RS10250 (WP_276233833.1, 702 aa)
- PheS, Phenylalanyl-tRNA synthetase alpha subunit (COG0016; EC 6.1.1.20): P2T37_RS06615 (WP_276236013.1, 500 aa)
- PheT, Phenylalanyl-tRNA synthetase beta subunit (COG0072; EC 6.1.1.20): P2T37_RS06620 (WP_276236014.1, 568 aa)
- ProS, Prolyl-tRNA synthetase (COG0442; EC 6.1.1.15): P2T37_RS10075 (WP_276233796.1, 487 aa)
- SerS, Seryl-tRNA synthetase (COG0172; EC 6.1.1.11): P2T37_RS08755 (WP_276233526.1, 458 aa)
- TrpS, Tryptophanyl-tRNA synthetase (COG0180; EC 6.1.1.2): P2T37_RS06605 (WP_276236010.1, 539 aa)
- TyrS, Tyrosyl-tRNA synthetase (COG0162; EC 6.1.1.1): P2T37_RS00320 (WP_276234746.1, 345 aa)
- ThrS, Threonyl-tRNA synthetase (COG0441; EC 6.1.1.3): P2T37_RS02480 (WP_276235173.1, 641 aa)
- ValS, Valyl-tRNA synthetase (COG0525; EC 6.1.1.9): P2T37_RS03140 (WP_276235304.1, 872 aa)
Not found in this genome: AspS (COG0173), GlyS (COG0751), GlyQ (COG0752), LysU (COG1190), SepRS (COG2024)
